Tyrosine metabolism - Methanocalculus pumilus JCM 10627
KEGG pathway mpum00350
Organism: Methanocalculus pumilus JCM 10627
Genes are placed on KEGG's reference pathway by orthology. The organism may not use every step.
Only part of this genome's gene assignments is listed here.
Class: Metabolism > Amino acid metabolism

Reactions:
- L-Tyrosine <=> 3-(4-Hydroxyphenyl)pyruvate. L-Tyrosine + 2-Oxoglutarate <=> 3-(4-Hydroxyphenyl)pyruvate + L-Glutamate (R00734, EC 2.6.1.9). Catalysed by histidinol-phosphate aminotransferase: hisC (JCM10627_17800).
